Regulon: Aradu.QBS8R targets
Species: Arachis duranensis
Database: PlantRegMap
Method: promoter motif matches that lie in conserved elements or pass the FunTFBS conservation filter

Targets with a functional binding site (FunTFBS) (81):
Aradu.06835 Aradu.174XF Aradu.26MHM Aradu.2DT79 Aradu.2L0B0 Aradu.2L1YZ Aradu.2V0VG Aradu.35NHM Aradu.3Z0BP Aradu.48UVV Aradu.4A66N Aradu.4T64T Aradu.4T7IU Aradu.50PN9 Aradu.59P1V Aradu.5EH0M Aradu.5R5PH Aradu.62FMG Aradu.64LXI Aradu.6A4CH Aradu.6YH3X Aradu.79SSG Aradu.88298 Aradu.8GS2N Aradu.8H2B0
Aradu.8J3WK Aradu.8M1A8 Aradu.94Q3R Aradu.95CZ4 Aradu.9E8BK Aradu.A42TE Aradu.A6VDY Aradu.BG1SG Aradu.C87QN Aradu.CQ5LI Aradu.DCG2Q Aradu.DE61N Aradu.F7E8U Aradu.FA5K6 Aradu.FF4N9 Aradu.FQ8CE Aradu.GWQ57 Aradu.H5F8W Aradu.H8T23 Aradu.H94BA Aradu.HC4I0 Aradu.I62QK Aradu.IGK16 Aradu.IJ8ZV Aradu.IM9AT
Aradu.J486B Aradu.JA5WG Aradu.K19EN Aradu.K8EE3 Aradu.KE7FI Aradu.LJ9SA Aradu.LT6MY Aradu.M2JJJ Aradu.MM9KG Aradu.MV1EC Aradu.P2ENM Aradu.P7XZK Aradu.PJ8QC Aradu.QDB5N Aradu.QPP1Y Aradu.QT6LV Aradu.S0NB1 Aradu.SS43X Aradu.SX0SH Aradu.SXB1C Aradu.T32FK Aradu.TJB6E Aradu.U29TR Aradu.UD253 Aradu.UN7ZL
Aradu.V5XVE Aradu.WB4GB Aradu.WK6DW Aradu.X9GQ3 Aradu.Y92M0 Aradu.YVE0S

Targets with a motif in a conserved element (522):
Aradu.00SPE, Aradu.041TI, Aradu.04DG8, Aradu.069RB, Aradu.0746P, Aradu.096TH, Aradu.09L25, Aradu.0BG1P, Aradu.0ES15, Aradu.0GK1P, Aradu.0I018, Aradu.0KI78, Aradu.0P6EN, Aradu.0V15P, Aradu.0X68Q, Aradu.0XA87, Aradu.0XS4P, Aradu.142WQ, Aradu.15GMT, Aradu.17YTA, Aradu.186T6, Aradu.18DQZ, Aradu.19IZS, Aradu.19ZIS, Aradu.1AI9C,
Aradu.1C9H9, Aradu.1CN3T, Aradu.1EH3D, Aradu.1FD3D, Aradu.1N3Z1, Aradu.1N8XR, Aradu.1N9W3, Aradu.1R9KX, Aradu.1UD93, Aradu.2194I, Aradu.24BNI, Aradu.2KH9E, Aradu.2LG7E, Aradu.2T2BS, Aradu.2T8IF, Aradu.325NR, Aradu.3365C, Aradu.399B1, Aradu.3J25S, Aradu.3Y02M, Aradu.3ZV15, Aradu.3ZV3U, Aradu.428LC, Aradu.4574I, Aradu.45U0D,
Aradu.463GK, Aradu.4DZ8A, Aradu.4FW5N, Aradu.4QD6E, Aradu.4S1PR, Aradu.50TKD, Aradu.51E8U, Aradu.553J0, Aradu.56JCG, Aradu.56XPW, Aradu.56ZVJ, Aradu.59NQ7, Aradu.5D2P0, Aradu.5D42D, Aradu.5DV04, Aradu.5GG8Q, Aradu.5GY2N, Aradu.5HP19, Aradu.5JL10, Aradu.5LR1R, Aradu.5NW8W, Aradu.5UB5J, Aradu.5W2E7, Aradu.5Z6H3, Aradu.60HKM,
Aradu.618TJ, Aradu.61Y7W, Aradu.63FUW, Aradu.65Y8V, Aradu.67WZP, Aradu.69509, Aradu.697QD, Aradu.69Y6K, Aradu.6A6AL, Aradu.6B7RY, Aradu.6M9LZ, Aradu.6MW2E, Aradu.6Q7IR, Aradu.6S06R, Aradu.6X691, Aradu.6Z7EV, Aradu.718FG, Aradu.72E8Y, Aradu.72HG2, Aradu.72K9J, Aradu.74GD9, Aradu.78EMP, Aradu.7908M, Aradu.79DLY, Aradu.7C3KS,
Aradu.7HR5N, Aradu.7HS2D, Aradu.7T1B9, Aradu.7Z3JM, Aradu.81L13, Aradu.84KC0, Aradu.8669P, Aradu.87SDL, Aradu.88AFG, Aradu.88KLW, Aradu.890KQ, Aradu.8D3SW, Aradu.8I40K, Aradu.8JT9Q, Aradu.8M4QQ, Aradu.8MY8E, Aradu.8Q6IV, Aradu.8U64A, Aradu.8W1TJ, Aradu.8Y22U, Aradu.919KD, Aradu.91TJN, Aradu.97WXZ, Aradu.9AB41, Aradu.9AW6M,
Aradu.9DD9N, Aradu.9GG9E, Aradu.9JM0G, Aradu.9JN6B, Aradu.9Y4J3, Aradu.9ZQ71, Aradu.A613Z, Aradu.A6ADN, Aradu.A6BTS, Aradu.A9IXB, Aradu.A9ZKQ, Aradu.AA5P6, Aradu.AAX9L, Aradu.AB0SU, Aradu.AG758, Aradu.AIW9R, Aradu.AJZ98, Aradu.AQ9AW, Aradu.AQJ6I, Aradu.AU74Y, Aradu.AW46C, Aradu.B1CT2, Aradu.B1VPF, Aradu.B2GUM, Aradu.B2STS,
Aradu.B2Y79, Aradu.B2YUE, Aradu.B3PEJ, Aradu.B4Y17, Aradu.B6TUW, Aradu.B784P, Aradu.B7BPA, Aradu.BAW60, Aradu.BI22D, Aradu.BXM5S, Aradu.C0J5W, Aradu.C0YBK, Aradu.C2FSZ, Aradu.C4J7U, Aradu.C4XC4, Aradu.C5DXV, Aradu.C5YVP, Aradu.C5Z2E, Aradu.C94VY, Aradu.CE4WL, Aradu.CG6TY, Aradu.CGD8Q, Aradu.CH837, Aradu.CI3JS, Aradu.CI6AA,
Aradu.CJN6M, Aradu.CL566, Aradu.CM89H, Aradu.CQY86, Aradu.CSN5D, Aradu.CX05K, Aradu.D1DD6, Aradu.D2VQ4, Aradu.D3UE4, Aradu.D3WBN, Aradu.D88HN, Aradu.D8A9E, Aradu.DB6FV, Aradu.E20QS, Aradu.E2IC0, Aradu.E3FUV, Aradu.E52Z4, Aradu.E6113, Aradu.E6JAQ, Aradu.E81HF, Aradu.E8GA8, Aradu.E92C1, Aradu.ECB76, Aradu.EI58K, Aradu.ESL4G,
Aradu.ETZ8K, Aradu.EU6TW, Aradu.EU9QC, Aradu.EV2Z9, Aradu.F0ATM, Aradu.F1DS7, Aradu.F2AKD, Aradu.F4UZI, Aradu.F565P, Aradu.F6QTC, Aradu.F7JSM, Aradu.FH7I5, Aradu.FHB5B, Aradu.FTI95, Aradu.FW60Z, Aradu.FXP12, Aradu.FZ269, Aradu.G09L8, Aradu.G0I33, Aradu.G0IQU, Aradu.G0LLX, Aradu.G696X, Aradu.G7F8E, Aradu.G7LFF, Aradu.GB7Z4,
Aradu.GB953, Aradu.GCV2U, Aradu.GH35A, Aradu.GJS6E, Aradu.GM0TR, Aradu.GMY4S, Aradu.GQN6H, Aradu.GSE8A, Aradu.GVS2S, Aradu.H1VDB, Aradu.H1X77, Aradu.H2RVW, Aradu.H5DQ1, Aradu.H5X8Y, Aradu.H61SI, Aradu.H8AL3, Aradu.H96QG, Aradu.H976G, Aradu.HAD5C, Aradu.HAQ2P, Aradu.HEK2S, Aradu.HH10J, Aradu.HH99D, Aradu.HK2E0, Aradu.HU8BR,
Aradu.HX1WS, Aradu.HY9UB, Aradu.HYY79, Aradu.I0E6X, Aradu.I13Q4, Aradu.I2Y93, Aradu.I2ZQ9, Aradu.I6926, Aradu.I72JM, Aradu.I8CUJ, Aradu.I9VUF, Aradu.IGN4H, Aradu.IH9G8, Aradu.II0SS, Aradu.IIT7A, Aradu.IP354, Aradu.ISV8J, Aradu.ISW95, Aradu.IU67T, Aradu.IU999, Aradu.IV00F, Aradu.J1P2T, Aradu.J49ED, Aradu.J7E1J, Aradu.J7LHV,
Aradu.J8XT5, Aradu.JAH9F, Aradu.JB1F3, Aradu.JE9HU, Aradu.JEU9Y, Aradu.JFD4U, Aradu.JHI2F, Aradu.JJQ1T, Aradu.JJW6C, Aradu.JL67Z, Aradu.JL6EF, Aradu.JM2X4, Aradu.JN43C, Aradu.JN6K5, Aradu.JT6Z2, Aradu.JU778, Aradu.JV7UU, Aradu.JV8RS, Aradu.JXI2G, Aradu.K1ND2, Aradu.K1NNF, Aradu.K1T21, Aradu.K3K44, Aradu.K4UY4, Aradu.K6SHY,
Aradu.K8DY2, Aradu.KG4JJ, Aradu.KT7QC, Aradu.KTV6A, Aradu.KZ2FV, Aradu.L13D3, Aradu.L1FHQ, Aradu.L36WA, Aradu.L3QBD, Aradu.L4H61, Aradu.LD3HZ, Aradu.LF0Z4, Aradu.LF7PI, Aradu.LJ3LW, Aradu.LP5PC, Aradu.LS7JU, Aradu.LT5WZ, Aradu.LVX65, Aradu.LX2XH, Aradu.LZJ8E, Aradu.M29FV, Aradu.M530F, Aradu.M601R, Aradu.ME00T, Aradu.ME6XP,
Aradu.MPC8Z, Aradu.MTW4D, Aradu.N1NLT, Aradu.N1U18, Aradu.N2G7A, Aradu.N327A, Aradu.N35DA, Aradu.NA62L, Aradu.NET3D, Aradu.NF3KK, Aradu.NG7DJ, Aradu.NQG0Y, Aradu.NR7PT, Aradu.NT1DH, Aradu.NY0ZP, Aradu.P0XL9, Aradu.P16S3, Aradu.P56QG, Aradu.P5SLQ, Aradu.P82QW, Aradu.P8TUV, Aradu.P97BC, Aradu.PCF48, Aradu.PF1K2, Aradu.PP2JR,
Aradu.PP8TF, Aradu.PRF6N, Aradu.PRW75, Aradu.PU85I, Aradu.PV6IF, Aradu.Q3QBW, Aradu.Q5HYL, Aradu.Q62IU, Aradu.Q6T4I, Aradu.Q7212, Aradu.Q8SMK, Aradu.Q9V1R, Aradu.QD1UR, Aradu.QG3CJ, Aradu.QGW0X, Aradu.QIL50, Aradu.QK9FG, Aradu.QM719, Aradu.QPT82, Aradu.QYR6V, Aradu.QZ61T, Aradu.R53NR, Aradu.R61PZ, Aradu.R7X7U, Aradu.RA9YT,
Aradu.RB14Z, Aradu.RCK6Q, Aradu.RK7RG, Aradu.RL5MT, Aradu.RM7LR, Aradu.RRT20, Aradu.RTF2M, Aradu.RUD50, Aradu.RV5XK, Aradu.S3UJF, Aradu.S4P4Y, Aradu.S5CLV, Aradu.S63UK, Aradu.SA4HY, Aradu.SA87E, Aradu.SF9ZV, Aradu.SG5YB, Aradu.SK8YF, Aradu.SL3YH, Aradu.SP6L7, Aradu.SSI7D, Aradu.ST036, Aradu.SYE5N, Aradu.T0YTZ, Aradu.T1IKR,
Aradu.T3Z7L, Aradu.T7WLR, Aradu.T8QJB, Aradu.T9XRG, Aradu.THX61, Aradu.TMI5W, Aradu.TQ3RZ, Aradu.U1S3E, Aradu.U3RQV, Aradu.U4G0H, Aradu.U6MQJ, Aradu.U723S, Aradu.U7EQR, Aradu.U9KEB, Aradu.UAL0U, Aradu.UD1B0, Aradu.UG0RV, Aradu.UHQ4T, Aradu.UN245, Aradu.UPY7V, Aradu.UQP4Y, Aradu.US7H4, Aradu.UT5TU, Aradu.UTD1K, Aradu.UTW26,
Aradu.UX62G, Aradu.UX67Y, Aradu.V02P7, Aradu.V1JTR, Aradu.V2WS8, Aradu.V39AV, Aradu.V68SN, Aradu.V7EH0, Aradu.V7TK8, Aradu.V86ZV, Aradu.VA6J0, Aradu.VAQ68, Aradu.VB3DF, Aradu.VBQ6T, Aradu.VE1VE, Aradu.VG3CJ, Aradu.VND9R, Aradu.VNK2F, Aradu.VR6P3, Aradu.VR9TY, Aradu.VSE1D, Aradu.VV8NG, Aradu.VX49E, Aradu.VZ4PC, Aradu.W4J1R,
Aradu.W7NC3, Aradu.WA3AU, Aradu.WA9G5, Aradu.WD2BP, Aradu.WD8GP, Aradu.WHM45, Aradu.WLX6I, Aradu.WM3XW, Aradu.WM4V4, Aradu.WME02, Aradu.WN7KB, Aradu.WNJ5D, Aradu.WV00J, Aradu.WW1M5, Aradu.WW6MG, Aradu.WX5KP, Aradu.WXC8R, Aradu.WZQ8L, Aradu.X0VE4, Aradu.X0Z5B, Aradu.X32YA, Aradu.X3BQD, Aradu.X3DNX, Aradu.X4JYD, Aradu.X4SUB,
Aradu.X53KQ, Aradu.X6AKD, Aradu.X954B, Aradu.X9D8M, Aradu.XDM9G, Aradu.XJ3JE, Aradu.XL9EY, Aradu.XQ3KS, Aradu.XR3XN, Aradu.Y31BQ, Aradu.Y3EUN, Aradu.Y54CT, Aradu.Y8PHR, Aradu.Y8Q46, Aradu.Y8SPF, Aradu.YC3GJ, Aradu.YH8NY, Aradu.YIQ80, Aradu.YL3ZN, Aradu.YPK4Q, Aradu.YQ4IR, Aradu.YQ9M6, Aradu.YQU8F, Aradu.YTF7E, Aradu.YX4XP,
Aradu.Z0HFV, Aradu.Z197N, Aradu.Z21S2, Aradu.Z2BLJ, Aradu.Z2HCJ, Aradu.Z34FG, Aradu.Z3EUJ, Aradu.Z3NVH, Aradu.Z7W7G, Aradu.Z841H, Aradu.ZF8RR, Aradu.ZH4KD, Aradu.ZI5LM, Aradu.ZJZ3Y, Aradu.ZL1W3, Aradu.ZM93S, Aradu.ZR3JQ, Aradu.ZT2KF, Aradu.ZU8HW, Aradu.ZW38I, Aradu.ZY82G, Aradu.ZYM67
